Histidine metabolism - Loa loa (eye worm)
KEGG pathway loa00340
Organism: Loa loa (eye worm) (Eukaryotes > Animals > other Ecdysozoa > Nematodes)
Projected from a reference pathway through KEGG orthologs, so not all of it need apply to this organism.
Class: Metabolism > Amino acid metabolism

[Reactions]
  Imidazole-4-acetaldehyde => Imidazole-4-acetate. Imidazole-4-acetaldehyde + NAD+ + H2O <=> Imidazole-4-acetate + NADH + H+ (R04065, EC 1.2.1.3). Catalysed by aldehyde dehydrogenase (NAD+): LOAG_07638; aldehyde dehydrogenase family 9 member A1: LOAG_02927.
  Carnosine => beta-Alanyl-N(pi)-methyl-L-histidine. S-Adenosyl-L-methionine + Carnosine <=> S-Adenosyl-L-homocysteine + beta-Alanyl-N(pi)-methyl-L-histidine (R02144, EC 2.1.1.22). Catalysed by carnosine N-methyltransferase: LOAG_09552.

[Compounds on the reference map, across all species]
L-Glutamate; 2-Oxoglutarate; L-Aspartate; 5-Phospho-alpha-D-ribose 1-diphosphate; L-Histidine; Carnosine; Histamine; N-Formimino-L-glutamate; Urocanate; L-Histidinol; N-Formyl-L-aspartate; N-Formyl-L-glutamate; L-Histidinol phosphate; N(pi)-Methyl-L-histidine; beta-Alanyl-N(pi)-methyl-L-histidine; 3-(Imidazol-4-yl)-2-oxopropyl phosphate; L-Histidinal; 1-(5-Phospho-D-ribosyl)-ATP; Phosphoribosyl-AMP; Imidazole-4-acetate; Imidazol-5-yl-pyruvate; N-Formimino-L-aspartate; 4-Imidazolone-5-propanoate; 1-(5-Phosphoribosyl)imidazole-4-acetate; D-erythro-1-(Imidazol-4-yl)glycerol 3-phosphate; 1-(5'-Phosphoribosyl)-5-amino-4-imidazolecarboxamide; 5-(5-Phospho-D-ribosylaminoformimino)-1-(5-phosphoribosyl)-imidazole-4-carboxamide; N-(5'-Phospho-D-1'-ribulosylformimino)-5-amino-1-(5''-phospho-D-ribosyl)-4-imidazolecarboxamide; N-Methylhistamine; Imidazole-4-acetaldehyde; (1-Ribosylimidazole)-4-acetate; 4-Imidazolone-5-acetate; 4-(beta-Acetylaminoethyl)imidazole; Hydantoin-5-propionate; Imidazole lactate; Ergothioneine; Thiourocanic acid; 4-Oxoglutaramate; Hercynine; Methylimidazole acetaldehyde; Methylimidazoleacetic acid; N-Carbamyl-L-glutamate; Isoglutamine; Formylisoglutamine; Dihydrourocanate; S-(Hercyn-2-yl)-L-cysteine S-oxide; gamma-L-Glutamyl-S-(hercyn-2-yl)-L-cysteine S-oxide

[Related pathways]
  Pentose phosphate pathway; Purine metabolism; Alanine, aspartate and glutamate metabolism
